Organism: Carica papaya
Source: MapMan bin assignment (PLAZA 5.0)

Genes assigned to this bin (1):
- Cpa.g.sc72.48

MapMan bin: Protein homeostasis > ubiquitin-proteasome system > 26S proteasome > 19S regulatory particle > non-ATPase components > regulatory component RPN5
Identifier: 19.2.5.2.2.4
Parent bin: Protein homeostasis > ubiquitin-proteasome system > 26S proteasome > 19S regulatory particle > non-ATPase components
